Organism: Denitrobaculum tricleocarpae. Proteins placed by automatic annotation (unreviewed entries).

Sub-pathway: malonyl-CoA from acetyl-CoA
Step 1 of 1: biotin carboxylase (EC 6.3.4.14). Genes: accC (FKG95_23720, A0A545TAQ4)
  N(6)-biotinyl-L-lysyl-[protein] + hydrogencarbonate + ATP = N(6)-carboxybiotinyl-L-lysyl-[protein] + ADP + phosphate + H(+) [RHEA:13501]
Step 1 of 1: acetyl-CoA carboxytransferase (EC 2.1.3.15). Genes: accA (FKG95_24910, A0A545T7Q9), accD (FKG95_21400, A0A545TG92)
  N(6)-carboxybiotinyl-L-lysyl-[protein] + acetyl-CoA = N(6)-biotinyl-L-lysyl-[protein] + malonyl-CoA [RHEA:54728]

Pathway: malonyl-CoA biosynthesis (lipid metabolism) in Denitrobaculum tricleocarpae.
